Threonine biosynthesis in Candidatus Nitrosopumilus koreensis AR1

Genome GCF_000299365.1 (Nitrososphaerota); 2 of 3 orthologous groups present.

- ThrB, Homoserine kinase (COG0083; EC 2.7.1.39): NKOR_RS09720 (WP_014964176.1, 307 aa)
  L-homoserine + ATP = O-phospho-L-homoserine + ADP + H(+)
- ThrC, Threonine synthase (COG0498; EC 4.2.3.1): NKOR_RS04555 (WP_014963193.1, 445 aa), NKOR_RS08380 (WP_014963921.1, 404 aa)
  O-phospho-L-homoserine + H2O = L-threonine + phosphate
Not found in this genome: SrkA (COG2334)
